Pentose phosphate pathway in Marinithermus hydrothermalis DSM 14884

Class: Carbohydrate degradation. Proteins placed by automatic annotation (unreviewed entries).

Sub-pathway: D-ribose 5-phosphate from D-ribulose 5-phosphate (non-oxidative stage)
Step 1 of 1: ribose-5-phosphate isomerase (EC 5.3.1.6). Genes: rpiA (Marky_1177, F2NQH9)
  aldehydo-D-ribose 5-phosphate = D-ribulose 5-phosphate [RHEA:14657]

Sub-pathway: D-glyceraldehyde 3-phosphate and beta-D-fructose 6-phosphate from D-ribose 5-phosphate and D-xylulose 5-phosphate (non-oxidative stage)
Step 2 of 3: transaldolase (EC 2.2.1.2). Genes: tal (Marky_1231, F2NQN3)
  D-sedoheptulose 7-phosphate + D-glyceraldehyde 3-phosphate = D-erythrose 4-phosphate + beta-D-fructose 6-phosphate [RHEA:17053]

Sub-pathway: D-ribulose 5-phosphate from D-glucose 6-phosphate (oxidative stage)
Step 2 of 3: 6-phosphogluconolactonase (EC 3.1.1.31). Genes: pgl (Marky_1022, F2NLE6)
  6-phospho-D-glucono-1,5-lactone + H2O = 6-phospho-D-gluconate + H(+) [RHEA:12556]
